A KEGG organism pathway
Organism: Mycobacterium heckeshornense (Prokaryotes > Bacteria > Actinomycetota > Mycobacterium)
The steps and any description are KEGG's general ones. This genome's genes are matched to them by orthology.

Reactions:
Sedoheptulose 7-phosphate <=> D-glycero-beta-D-manno-Heptose 7-phosphate (R05645, EC 5.3.1.28). Catalysed by D-sedoheptulose 7-phosphate isomerase: gmhA_2 (JMUB5695_03377).
Sedoheptulose 7-phosphate <=> D-glycero-alpha-D-manno-Heptose 7-phosphate (R09769, EC 5.3.1.28). Catalysed by D-sedoheptulose 7-phosphate isomerase: gmhA_2.

Name of this pathway: Lipopolysaccharide biosynthesis - Mycobacterium heckeshornense
KEGG pathway mhek00540
Class: Metabolism > Glycan biosynthesis and metabolism
